Organism: Chondromyces crocatus Cm c5, genome GCF_001189295.1 (Myxococcota); 12 of 18 orthologous groups of one pathway present.

- Glk, Glucokinase (COG0837; EC 2.7.1.2): CMC5_RS21675 (WP_245677686.1, 341 aa)
- Pgi, Glucose-6-phosphate isomerase (COG0166; EC 5.3.1.9): CMC5_RS16280 (WP_050431299.1, 532 aa)
- PfkA, 6-phosphofructokinase, ATP- or PPi-dependent (COG0205; EC 2.7.1.11;EC 2.7.1.90): CMC5_RS07980 (WP_050429838.1, 431 aa), CMC5_RS36125 (WP_050434665.1, 376 aa)
- RbsK, 6-phosphofructokinase, ribokinase family (COG0524; EC 2.7.1.11): CMC5_RS12520 (WP_169796524.1, 1027 aa), CMC5_RS24640 (WP_245677725.1, 296 aa), CMC5_RS33275 (WP_050434168.1, 349 aa), CMC5_RS33415 (WP_050434194.1, 298 aa)
- FbaB, Fructose bisphosphate aldolase, class IA (COG1830; EC 4.1.2.13): CMC5_RS08760 (WP_050429970.1, 270 aa), CMC5_RS29815 (WP_050433576.1, 307 aa)
- TpiA, Triosephosphate isomerase (COG0149; EC 5.3.1.1): CMC5_RS08140 (WP_281180841.1, 264 aa)
- GapA, Glyceraldehyde-3-phosphate dehydrogenase (COG0057; EC 1.2.1.12): CMC5_RS08130 (WP_050429862.1, 339 aa)
- Pgk, 3-phosphoglycerate kinase (COG0126; EC 2.7.2.3): CMC5_RS08135 (WP_281180840.1, 436 aa)
- GpmA, Phosphoglycerate mutase, BPG-dependent (COG0588; EC 5.4.2.11): CMC5_RS14360 (WP_050430955.1, 248 aa)
- GpmI, Phosphoglycerate mutase, BPG-independent (COG0696; EC 5.4.2.12): CMC5_RS10330 (WP_050430239.1, 543 aa)
- Eno, Enolase (COG0148; EC 4.2.1.11): CMC5_RS40820 (WP_050435486.1, 425 aa)
- PykF, Pyruvate kinase (COG0469; EC 2.7.1.40): CMC5_RS18665 (WP_050431699.1, 475 aa), CMC5_RS36740 (WP_050434763.1, 326 aa)
Not found in this genome: Hxk (COG5026), OxdD (COG2140), Pfk2 (COG4809), Fba (COG0191), Fba1 (COG3588), ApgM (COG3635)

Pathway or system: Glycolysis.
